Organism: Photobacterium ganghwense. Proteins placed by automatic annotation (unreviewed entries).

Sub-pathway: D-ribose 5-phosphate from beta-D-ribopyranose
Step 1 of 2: D-ribose pyranase (EC 5.4.99.62). Genes: rbsD (ABT57_08780, A0A0J1HG37)
  beta-D-ribopyranose = beta-D-ribofuranose [RHEA:25432]
Step 2 of 2: ribokinase (EC 2.7.1.15). Genes: rbsK (ABT57_08800, A0A0J1HG52)
  D-ribose + ATP = D-ribose 5-phosphate + ADP + H(+) [RHEA:13697]

Pathway: D-ribose degradation (carbohydrate metabolism) in Photobacterium ganghwense.
